Pentose phosphate pathway in Haloactinospora alba

Class: Carbohydrate degradation. Proteins placed by automatic annotation (unreviewed entries).

Sub-pathway: D-glyceraldehyde 3-phosphate and beta-D-fructose 6-phosphate from D-ribose 5-phosphate and D-xylulose 5-phosphate (non-oxidative stage)
Step 2 of 3: transaldolase (EC 2.2.1.2). Genes: tal (FHX37_1287, A0A543NHR0)
  D-sedoheptulose 7-phosphate + D-glyceraldehyde 3-phosphate = D-erythrose 4-phosphate + beta-D-fructose 6-phosphate [RHEA:17053]

Sub-pathway: D-ribulose 5-phosphate from D-glucose 6-phosphate (oxidative stage)
Step 1 of 3: glucose-6-phosphate dehydrogenase (NADP(+)) (EC 1.1.1.49); glucose-6-phosphate dehydrogenase [NAD(P)(+)] (EC 1.1.1.363). Genes: zwf (FHX37_1285, A0A543NI06)
  D-glucose 6-phosphate + NADP(+) = 6-phospho-D-glucono-1,5-lactone + NADPH + H(+) [RHEA:15841]
Step 2 of 3: 6-phosphogluconolactonase (EC 3.1.1.31). Genes: pgl (FHX37_1283, A0A543NHR2)
  6-phospho-D-glucono-1,5-lactone + H2O = 6-phospho-D-gluconate + H(+) [RHEA:12556]
